Organism: Aequorivita viscosa. Proteins placed by automatic annotation (unreviewed entries).

Sub-pathway: CoA from (R)-pantothenate
Step 1 of 5: pantothenate kinase (EC 2.7.1.33). Genes: coaX (SAMN04487908_12613, A0A1M6M8N0)
  (R)-pantothenate + ATP = (R)-4'-phosphopantothenate + ADP + H(+) [RHEA:16373]
Step 3 of 5: phosphopantothenoylcysteine decarboxylase (EC 4.1.1.36); phosphopantothenate--cysteine ligase (CTP) (EC 6.3.2.5). Genes: coaBC (SAMN04487908_11555, A0A1M6IVP6)
  N-[(R)-4-phosphopantothenoyl]-L-cysteine + H(+) = (R)-4'-phosphopantetheine + CO2 [RHEA:16793]
  (R)-4'-phosphopantothenate + L-cysteine + CTP = N-[(R)-4-phosphopantothenoyl]-L-cysteine + CMP + diphosphate + H(+) [RHEA:19397]
Step 4 of 5: pantetheine-phosphate adenylyltransferase (EC 2.7.7.3). Genes: coaD (SAMN04487908_1376, A0A1M6NQ98)
  (R)-4'-phosphopantetheine + ATP + H(+) = 3'-dephospho-CoA + diphosphate [RHEA:19801]
Step 5 of 5: dephospho-CoA kinase (EC 2.7.1.24). Genes: coaE (SAMN04487908_11537, A0A1M6ITA9)
  3'-dephospho-CoA + ATP = ADP + CoA + H(+) [RHEA:18245]

Pathway: coenzyme A biosynthesis (cofactor biosynthesis) in Aequorivita viscosa.
